# Secondary metabolism > terpenoids > mevalonate pathway > acetyl-CoA C-acyltransferase

Organism: Aquilegia oxysepala
Source: MapMan bin assignment (PLAZA 5.0)

Genes assigned to this bin (2):
- Aqoxy1G04268
- Aqoxy2G02332

Identifier: 9.1.1.1
Parent bin: Secondary metabolism > terpenoids > mevalonate pathway
